CDP-diacylglycerol biosynthesis in Defluviitalea raffinosedens

Class: Phospholipid metabolism. Proteins placed by automatic annotation (unreviewed entries).

Sub-pathway: CDP-diacylglycerol from sn-glycerol 3-phosphate
Step 3 of 3: phosphatidate cytidylyltransferase (EC 2.7.7.41). Genes: GND95_01170 (A0A7C8HH40)
  a 1,2-diacyl-sn-glycero-3-phosphate + CTP + H(+) = a CDP-1,2-diacyl-sn-glycerol + diphosphate [RHEA:16229]
